A KEGG organism pathway
Organism: Temperatibacter marinus (Prokaryotes > Bacteria > Alphaproteobacteria > Temperatibacter)
Genes are placed on KEGG's reference pathway by orthology. The organism may not use every step.

[Reactions]
- L-Selenocysteine => L-Alanine + Hydrogen selenide. L-Selenocysteine + Reduced acceptor <=> Hydrogen selenide + L-Alanine + Acceptor (R03599, EC 4.4.1.16). Catalysed by cysteine desulfurase / selenocysteine lyase: QGN29_05220.
- Selenate => Adenylyl selenate. ATP + Selenate <=> Diphosphate + Adenylyl selenate (R04929, EC 2.7.7.4). Catalysed by bifunctional enzyme CysN/CysC: cysN (QGN29_02160); sulfate adenylyltransferase subunit 2: cysD (QGN29_02155).
- L-Selenocystathionine => Selenohomocysteine. L-Selenocystathionine + H2O <=> Selenohomocysteine + Ammonia + Pyruvate (R04941, EC 4.4.1.13). Catalysed by cysteine-S-conjugate beta-lyase: metC (QGN29_13630).
- Selenohomocysteine => L-Selenomethionine. Selenohomocysteine + 5-Methyltetrahydropteroyltri-L-glutamate <=> L-Selenomethionine + Tetrahydropteroyltri-L-glutamate (R09365, EC 2.1.1.13, 2.1.1.14). Catalysed by 5-methyltetrahydrofolate--homocysteine methyltransferase: metH (QGN29_10985); 5-methyltetrahydropteroyltriglutamate--homocysteine methyltransferase: QGN29_01445.
- L-Selenomethionine => Methaneselenol. L-Selenomethionine + H2O <=> Methaneselenol + Ammonia + 2-Oxobutanoate (R04770, EC 4.4.1.11). Catalysed by methionine-gamma-lyase: QGN29_10045.
- L-Selenomethionine => Selenomethionyl-tRNA(Met). ATP + L-Selenomethionine + tRNA(Met) <=> AMP + Diphosphate + Selenomethionyl-tRNA(Met) (R04773, EC 6.1.1.10). Catalysed by methionyl-tRNA synthetase: metG (QGN29_11905).
- Selenite => Hydrogen selenide. Hydrogen selenide + 3 NADP+ + 3 H2O <=> Selenite + 3 NADPH + 5 H+ (R03596, EC 1.8.1.9). Catalysed by thioredoxin reductase (NADPH): trxB (QGN29_13985).
- Methylselenic acid => Methaneselenol. 2 NADPH + 2 H+ + Methylselenic acid <=> 2 NADP+ + 2 H2O + Methaneselenol (R09372, EC 1.8.1.9). Catalysed by thioredoxin reductase (NADPH): trxB.

Name of this pathway: Selenocompound metabolism - Temperatibacter marinus
KEGG pathway tmk00450
Class: Metabolism > Metabolism of other amino acids
